Organism: Pseudomonas protegens CHA0. Proteins placed by automatic annotation (unreviewed entries).

Sub-pathway: N-carbamoylputrescine from agmatine
Step 1 of 1: agmatine deiminase (EC 3.5.3.12). Genes: aguA (PFLCHA0_c03140, A0A2C9EEQ7)
  agmatine + H2O = N-carbamoylputrescine + NH4(+) [RHEA:18037]

Pathway: putrescine biosynthesis via agmatine pathway (amine and polyamine biosynthesis) in Pseudomonas protegens CHA0.
